Tricarboxylic acid cycle in Trinickia dinghuensis

Class: Carbohydrate metabolism. Proteins placed by automatic annotation (unreviewed entries).

Sub-pathway: isocitrate from oxaloacetate
Step 1 of 2: citrate synthase (unknown stereospecificity) (EC 2.3.3.16); citrate (Si)-synthase (EC 2.3.3.1). Genes: gltA (DWV00_30680, A0A3D8JPW7)
  oxaloacetate + acetyl-CoA + H2O = citrate + CoA + H(+) [RHEA:16845]
Step 1 of 2: citrate synthase (unknown stereospecificity) (EC 2.3.3.16); citrate (Si)-synthase (EC 2.3.3.1); 2-methylcitrate synthase (EC 2.3.3.5). Genes: DWV00_17470 (A0A3D8JZ69)
  oxaloacetate + acetyl-CoA + H2O = citrate + CoA + H(+) [RHEA:16845]
  propanoyl-CoA + oxaloacetate + H2O = (2S,3S)-2-methylcitrate + CoA + H(+) [RHEA:23780]
Step 2 of 2: aconitate hydratase (EC 4.2.1.3). Genes: acnA (DWV00_12480, A0A3D8K380)
  citrate = D-threo-isocitrate [RHEA:10336]
Step 2 of 2: aconitate hydratase (EC 4.2.1.3); 2-methylisocitrate dehydratase (EC 4.2.1.99). Genes: acnB (DWV00_19480, A0A3D8JW95), acnA (DWV00_04115, A0A3D8K4T4)
  citrate = D-threo-isocitrate [RHEA:10336]
  (2S,3R)-3-hydroxybutane-1,2,3-tricarboxylate = 2-methyl-cis-aconitate + H2O [RHEA:17941]

Sub-pathway: succinate from succinyl-CoA (ligase route)
Step 1 of 1: succinate--CoA ligase (ADP-forming) (EC 6.2.1.5); succinate--CoA ligase (GDP-forming) (EC 6.2.1.4). Genes: sucC (DWV00_04750, A0A3D8K2S1), sucD (DWV00_04745, A0A3D8K3Y1)
  succinate + ATP + CoA = succinyl-CoA + ADP + phosphate [RHEA:17661]
  GTP + succinate + CoA = succinyl-CoA + GDP + phosphate [RHEA:22120]

Sub-pathway: fumarate from succinate (eukaryal route)
Step 1 of 1: succinate dehydrogenase (EC 1.3.5.1). Genes: DWV00_33260 (A0A3D8JP58)
  a quinone + succinate = fumarate + a quinol [RHEA:40523]

Sub-pathway: (S)-malate from fumarate
Step 1 of 1: fumarate hydratase (EC 4.2.1.2). Genes: fumC (DWV00_21055, A0A3D8JVJ7)
  (S)-malate = fumarate + H2O [RHEA:12460]

Not placed at a step:
Other members. Genes: sdhD (DWV00_33255, A0A3D8JQ76), DWV00_02120 (A0A3D8K5T0)
